Thiamine biosynthesis in Bibersteinia trehalosi USDA-ARS-USMARC-192

Genome GCF_000347595.1 (Gammaproteobacteria); 6 of 11 orthologous groups present.

- ThiD, Hydroxymethylpyrimidine/phosphomethylpyrimidine kinase (COG0351; EC 2.7.1.49;EC 2.7.4.7): WQG_RS05320 (WP_015432473.1, 267 aa)
  4-amino-5-hydroxymethyl-2-methylpyrimidine + ATP = 4-amino-2-methyl-5-(phosphooxymethyl)pyrimidine + ADP + H(+); 4-amino-2-methyl-5-(phosphooxymethyl)pyrimidine + ATP = 4-amino-2-methyl-5-(diphosphooxymethyl)pyrimidine + ADP
- ThiE, Thiamine monophosphate synthase (COG0352; EC 2.5.1.3): WQG_RS05315 (WP_015432472.1, 225 aa)
  (1) 2-[(2R,5Z)-2-carboxy-4-methylthiazol-5(2H)-ylidene]ethyl phosphate + 4-amino-2-methyl-5-(diphosphooxymethyl)pyrimidine + 2 H(+) = thiamine phosphate + CO2 + diphosphate. (2) 2-(2-carboxy-4-methylthiazol-5-yl)ethyl phosphate + 4-amino-2-methyl-5-(diphosphooxymethyl)pyrimidine + 2 H(+) = thiamine phosphate + CO2 + diphosphate. (3) 4-methyl-5-(2-phosphooxyethyl)-thiazole + 4-amino-2-methyl-5-(diphosphooxymethyl)pyrimidine + H(+) = thiamine phosphate + diphosphate
- ThiI, Adenylyl- and sulfurtransferase ThiI (COG0301; EC 2.8.1.4): WQG_RS04055 (WP_025267169.1, 482 aa)
  [ThiI sulfur-carrier protein]-S-sulfanyl-L-cysteine + a uridine in tRNA + 2 reduced [2Fe-2S]-[ferredoxin] + ATP + H(+) = [ThiI sulfur-carrier protein]-L-cysteine + a 4-thiouridine in tRNA + 2 oxidized [2Fe-2S]-[ferredoxin] + AMP + diphosphate
- ThiL, Thiamine monophosphate kinase (COG0611; EC 2.7.4.16): WQG_RS09040 (WP_015433226.1, 322 aa)
  thiamine phosphate + ATP = thiamine diphosphate + ADP
- ThiM, Hydroxyethylthiazole kinase (COG2145; EC 2.7.1.50): WQG_RS05325 (WP_015432474.1, 264 aa)
  5-(2-hydroxyethyl)-4-methylthiazole + ATP = 4-methyl-5-(2-phosphooxyethyl)-thiazole + ADP + H(+)
- ThiN, Thiamine pyrophosphokinase (COG1564; EC 2.7.6.2): WQG_RS08285 (WP_015433077.1, 206 aa)
  thiamine + ATP = thiamine diphosphate + AMP + H(+)
Not found in this genome: ThiC (COG0422), ThiS (COG2104), ThiG (COG2022), ThiH (COG1060), ThiR (COG1992)
